thiamine salvage III

Organism: Ostreococcus lucimarinus
Source: OlucimarinusCyc enzyme list, placed on PMN pathways by enzyme name (computationally predicted pathway/genome database)

Identifier: PWY-6898
Synonyms: thiamin salvage III
Pathway class: Thiamine Diphosphate Salvage
Evidence in the reference record: computational

Reactions in order:
1. thiamine + ATP => H+ + thiamine diphosphate + AMP (EC 2.7.6.2; THIAMIN-PYROPHOSPHOKINASE-RXN)
   enzyme: thiamine pyrophosphokinase, encoded by FGENESH1_PM.C_CHR_1000045, OST_06_020_051

Genes (2): FGENESH1_PM.C_CHR_1000045, OST_06_020_051
